glycerol degradation I

Organism: Marchantia polymorpha
Source: MpolymorphaCyc enzyme list, placed on PMN pathways by enzyme name (computationally predicted pathway/genome database)

Identifier: PWY-4261
Pathway class: Glycerol Degradation
Linked pathways: glycerone phosphate -> gluconeogenesis I -> Glycolysis
Evidence in the reference record: experimental

Summary (from the reference record of this pathway):
In higher plants, the primary seed storage reserve is triacylglycerol. During seed germination, triacylglycerol is broken down to fatty acids and glycerol. Fatty acids are converted to sucrose via glyoxylate cycle to support seedling growth. Radio tracer experiments have also demonstrated that glycerol can be converted to sucrose as well. The contribution of carbon stored as glycerol is relatively small, being estimated of 5% of the total carbon. Two possible routes of glycerol catabolism have been proposed. In the first pathway, glycerol is phosphorylated to glycerol-3-phosphate by glycerol kinase, and then converted to dihydroxyacetone phosphate by glycerol-3-phosphate dehydrogenase. In the second pathway, glycerol is coverted to dihydroxyacetone by NAD-dependent glycerol dehydrogenase, and then phosphorylated to dihydroxyacetone phosphate by dihydroxyacetone kinase. The assertion of the first pathway, not the second pathway, in plants is supported by the following evidence: glycerol kinase and glycerol-3-phosphate dehydrogenase activities are detected in germinating seeds, whereas NAD-dependent glycerol dehydrogenase activity is not; the highest expression of the glycerol kinase and the FAD-dependent glycerol-3-phosphate dehydrogenase genes are detected during seed germination; the glycerol kinase mutant, gli1, of Arabidopsis is disrupted in glycerol catabolism and accumulates glycerol. It is worth noting that, in addition to the mitochondrial FAD-dependent glycerol-3-phosphate dehydrogenase, plants also have cytosolic and plastidial NAD-dependent glycerol-3-phosphate dehydrogenase that can convert glycerol-3-phosphate to dihydroxyacetone phosphate. But the NAD-dependent glycerol-3-phosphate dehydrogenase is unlikely to be involved in glycerol degradation since the equilibrium constant favors the synthesis of glycerol-3-phosphate. The product of glycerol degradation, dihydroxyacetone phosphate, can be converted to sugars via gluconeogenesis.

Reactions in order:
1. glycerol [out] => glycerol [in] (TRANS-RXN-131; location: inner membrane (sensu Gram-negative Bacteria))
   no enzyme is linked to this step in the database
2. glycerol + ATP => H+ + sn-glycerol 3-phosphate + ADP (EC 2.7.1.30; GLYCEROL-KIN-RXN)
   enzyme: glycerol kinase, encoded by Mapoly0004s0005
3. an electron-transfer quinone + sn-glycerol 3-phosphate [in] => an electron-transfer quinol + glycerone phosphate [in] (EC 1.1.5.3; RXN-15745; location: inner membrane (sensu Gram-negative Bacteria))
   no enzyme is linked to this step in the database

Genes (1): Mapoly0004s0005
